Organism: Streptomyces aidingensis. Proteins placed by automatic annotation (unreviewed entries).

Sub-pathway: 2,5-dioxopentanoate from D-glucarate
Step 2 of 2: 5-dehydro-4-deoxyglucarate dehydratase (EC 4.2.1.41). Genes: SAMN05421773_106119 (A0A1I1M645)
  5-dehydro-4-deoxy-D-glucarate + H(+) = 2,5-dioxopentanoate + CO2 + H2O [RHEA:24608]

Pathway: D-glucarate degradation (carbohydrate acid metabolism) in Streptomyces aidingensis.
